DTTP biosynthesis in Vibrio comitans NBRC 102076

Class: Pyrimidine metabolism. Proteins placed by automatic annotation (unreviewed entries).

Member: thymidylate synthase (EC 2.1.1.45). Genes: thyA (VCO01S_28400, A0A4Y3IR29)
  dUMP + (6R)-5,10-methylene-5,6,7,8-tetrahydrofolate = 7,8-dihydrofolate + dTMP [RHEA:12104]
